Organism: Acer truncatum
Source: MapMan bin assignment (PLAZA 5.0)

Flavonol synthase (2):
Atru.chr13.1396, Atru.chr4.1168

MapMan bin: Secondary metabolism > phenolics > flavonoid biosynthesis > flavonols
Identifier: 9.2.2.6
Parent bin: Secondary metabolism > phenolics > flavonoid biosynthesis
Child terms with annotated genes: Secondary metabolism > phenolics > flavonoid biosynthesis > flavonols > flavonol synthase (2)
